A KEGG organism pathway
Organism: Corynebacterium flavescens (Prokaryotes > Bacteria > Actinomycetota > Corynebacterium)
Genes are placed on KEGG's reference pathway by orthology. The organism may not use every step.

## Genes
* CFLV_12840: N-acetylmuramoyl-L-alanine amidase [K01448; EC 3.5.1.28]
* CFLV_00180: peptidylprolyl isomerase [K03767; EC 5.2.1.8]
* CFLV_05240: lysyl-tRNA synthetase [K14205; EC 2.3.2.3]

This pathway is Cationic antimicrobial peptide (CAMP) resistance - Corynebacterium flavescens.
KEGG pathway cfc01503
Class: Human Diseases > Drug resistance: antimicrobial

Cationic antimicrobial peptides (CAMPs) play an important role in host defense against microbial infection and are key components of the innate immune response. These are found among all classes of life ranging from prokaryotes to humans. In addition to the natural peptides, thousands of synthetic variants have been produced. CAMPs weaken the integrity of the bacterial inner and outer membranes and subsequently kill bacterial cells. On the other hand, bacteria have developed a number of mechanisms against CAMPs. These resistance mechanisms include decreased affinity to CAMPs by substitution of anionic cell surface constituents with cationic molecules; biosynthesis and crosslinking of cell envelope components; external trapping mechanisms that bind or neutralize the CAMPs by direct secretion of proteins, or the release of CAMPs binding molecules from the host cell surface; membrane efflux pumps; and production of peptidases.
